Methylglyoxal degradation in Photorhabdus laumondii subsp. laumondii TTO1

Class: Secondary metabolite metabolism. Proteins placed by automatic annotation (unreviewed entries).

Sub-pathway: (R)-lactate from methylglyoxal
Step 1 of 2: lactoylglutathione lyase (EC 4.4.1.5). Genes: gloA (plu2602, Q7N3W1)
  (R)-S-lactoylglutathione = methylglyoxal + glutathione [RHEA:19069]
